Organism: Anaeromicropila populeti. Proteins placed by automatic annotation (unreviewed entries).

Member: phosphatidylglycerol--prolipoprotein diacylglyceryl transferase (EC 2.5.1.145). Genes: lgt (SAMN05661086_02798, A0A1I6KWQ1)
  L-cysteinyl-[prolipoprotein] + a 1,2-diacyl-sn-glycero-3-phospho-(1'-sn-glycerol) = an S-1,2-diacyl-sn-glyceryl-L-cysteinyl-[prolipoprotein] + sn-glycerol 1-phosphate + H(+) [RHEA:56712]

Pathway: lipoprotein biosynthesis (diacylglyceryl transfer) (protein modification) in Anaeromicropila populeti.
